Dimethylallyl diphosphate biosynthesis in Anaerosporomusa subterranea

Class: Isoprenoid biosynthesis. Proteins placed by automatic annotation (unreviewed entries).

Sub-pathway: dimethylallyl diphosphate from (2E)-4-hydroxy-3-methylbutenyl diphosphate
Step 1 of 1: 4-hydroxy-3-methylbut-2-enyl diphosphate reductase (EC 1.17.7.4). Genes: ispH (AXX12_04995, A0A154BVF4)
  isopentenyl diphosphate + 2 oxidized [2Fe-2S]-[ferredoxin] + H2O = (2E)-4-hydroxy-3-methylbut-2-enyl diphosphate + 2 reduced [2Fe-2S]-[ferredoxin] + 2 H(+) [RHEA:24488]
  dimethylallyl diphosphate + 2 oxidized [2Fe-2S]-[ferredoxin] + H2O = (2E)-4-hydroxy-3-methylbut-2-enyl diphosphate + 2 reduced [2Fe-2S]-[ferredoxin] + 2 H(+) [RHEA:24825]
